Pathway: Toluene degradation - Pseudomonas azerbaijanorientalis
KEGG pathway paze00623
Organism: Pseudomonas azerbaijanorientalis (Prokaryotes > Bacteria > other Gammaproteobacteria > Pseudomonas)
Projected from a reference pathway through KEGG orthologs, so not all of it need apply to this organism.
Class: Metabolism > Xenobiotics biodegradation and metabolism

[Reactions]
* Benzyl alcohol => Benzaldehyde. Benzyl alcohol + NAD+ <=> Benzaldehyde + NADH + H+ (R01763, EC 1.1.1.90). Catalysed by aryl-alcohol dehydrogenase: KSS91_14735.
* 4-Methylcatechol => 3-Methyl-cis,cis-hexadienedioate. 4-Methylcatechol + Oxygen <=> 3-Methyl-cis,cis-hexadienedioate (R05299, EC 1.13.11.1). Catalysed by catechol 1,2-dioxygenase: catA (KSS91_10625), catA (KSS91_14740).
* 3-Methyl-cis,cis-hexadienedioate => 4-Methylmuconolactone. 4-Methylmuconolactone <=> 3-Methyl-cis,cis-hexadienedioate (R05300, EC 5.5.1.1). Catalysed by muconate cycloisomerase: KSS91_10615.
* 3-Methyl-cis,cis-hexadienedioate <=> 3-Methylmuconolactone (R09229, EC 5.5.1.1). Catalysed by muconate cycloisomerase: KSS91_10615.
* 2-Chloro-5-methylmaleylacetate => 5-Methylmaleylacetate. 2-Chloro-5-methylmaleylacetate + NADH + H+ <=> 5-Methylmaleylacetate + NAD+ + Hydrochloric acid (R09223, EC 1.3.1.32). Catalysed by maleylacetate reductase: KSS91_15360.
* 5-Methylmaleylacetate => 2-Methyl-3-oxoadipate. 5-Methylmaleylacetate + NADH + H+ <=> 2-Methyl-3-oxoadipate + NAD+ (R09224, EC 1.3.1.32). Catalysed by maleylacetate reductase: KSS91_15360.
